Pathway: Glycerophospholipid metabolism - Rhodoferax lithotrophicus
KEGG pathway rlh00564
Organism: Rhodoferax lithotrophicus (Prokaryotes > Bacteria > Betaproteobacteria > Rhodoferax)
Genes are placed on KEGG's reference pathway by orthology. The organism may not use every step.
Only part of this genome's gene assignments is listed here.
Class: Metabolism > Lipid metabolism

## Reactions
  sn-Glycerol 3-phosphate <=> Glycerone phosphate. sn-Glycerol 3-phosphate + NAD+ <=> Glycerone phosphate + NADH + H+ (R00842, EC 1.1.1.94). Catalysed by glycerol-3-phosphate dehydrogenase (NAD(P)+): MIZ03_1931.
  sn-Glycerol 3-phosphate <=> Glycerone phosphate. sn-Glycerol 3-phosphate + NADP+ <=> Glycerone phosphate + NADPH + H+ (R00844, EC 1.1.1.94). Catalysed by glycerol-3-phosphate dehydrogenase (NAD(P)+): MIZ03_1931.
